# Photosynthesis > photophosphorylation > cytochrome b6/f complex > assembly > CCB cytochrome b6 maturation system (system IV)

Organism: Glycine max
Source: MapMan bin assignment (PLAZA 5.0)

Photosynthesis > photophosphorylation > cytochrome b6/f complex > assembly > CCB cytochrome b6 maturation system (system IV) > assembly factor (CCB1) (2):
- LOC100803392 (protein COFACTOR ASSEMBLY OF COMPLEX C SUBUNIT B CCB1, chloroplastic)
- LOC100807450 (uncharacterized LOC100807450)

Photosynthesis > photophosphorylation > cytochrome b6/f complex > assembly > CCB cytochrome b6 maturation system (system IV) > assembly factor (CCB2) (1):
LOC100817953

Photosynthesis > photophosphorylation > cytochrome b6/f complex > assembly > CCB cytochrome b6 maturation system (system IV) > assembly factor (CCB3) (2):
LOC100500538, LOC100793885

Photosynthesis > photophosphorylation > cytochrome b6/f complex > assembly > CCB cytochrome b6 maturation system (system IV) > assembly factor (CCB4) (1):
- LOC100776666 (protein COFACTOR ASSEMBLY OF COMPLEX C SUBUNIT B CCB4, chloroplastic)

Identifier: 1.1.2.9.1
Parent bin: Photosynthesis > photophosphorylation > cytochrome b6/f complex > assembly
Child terms with annotated genes: Photosynthesis > photophosphorylation > cytochrome b6/f complex > assembly > CCB cytochrome b6 maturation system (system IV) > assembly factor (CCB1) (2); Photosynthesis > photophosphorylation > cytochrome b6/f complex > assembly > CCB cytochrome b6 maturation system (system IV) > assembly factor (CCB2) (1); Photosynthesis > photophosphorylation > cytochrome b6/f complex > assembly > CCB cytochrome b6 maturation system (system IV) > assembly factor (CCB3) (2); Photosynthesis > photophosphorylation > cytochrome b6/f complex > assembly > CCB cytochrome b6 maturation system (system IV) > assembly factor (CCB4) (1)
